A KEGG organism pathway
Organism: Sodalis glossinidius (Prokaryotes > Bacteria > Enterobacteria > Sodalis)
Genes are placed on KEGG's reference pathway by orthology. The organism may not use every step.

[Reactions]
* O-1-Alk-1-enyl-2-acyl-sn-glycero-3-phosphoethanolamine => 1-(1-Alkenyl)-sn-glycero-3-phosphoethanolamine. O-1-Alk-1-enyl-2-acyl-sn-glycero-3-phosphoethanolamine + H2O <=> 1-(1-Alkenyl)-sn-glycero-3-phosphoethanolamine + Carboxylate (R07379, EC 3.1.1.4). Catalysed by phospholipase A1/A2: SG2338.
* 1-Radyl-2-acyl-sn-glycero-3-phosphocholine => 1-Organyl-2-lyso-sn-glycero-3-phosphocholine. 1-Radyl-2-acyl-sn-glycero-3-phosphocholine + H2O <=> 1-Organyl-2-lyso-sn-glycero-3-phosphocholine + Carboxylate (R07387, EC 3.1.1.4). Catalysed by phospholipase A1/A2: SG2338.

Name of this pathway: Ether lipid metabolism - Sodalis glossinidius
KEGG pathway sgl00565
Class: Metabolism > Lipid metabolism
